16bestgem Fucus serratus MALE: UMP biosynthesis I
Organism: Fucus serratus
6 reactions and 19 genes.

reaction | equation | compartment | EC | gene rule | PMID
Carbon-dioxide:L-glutamine amido-ligase (ADP-forming, | 2 ATP + L-glutamine + hydrogencarbonate + H2O -> L-glutamate + carbamoyl phosphate + 2 ADP + phosphate + 2 H+ | cytosol | - | (F_serratus_M_contig301_9777_1) or (F_serratus_M_contig1307_2304_1) or (F_serratus_M_contig220_6846_1) or (F_serratus_M_contig1108_1011_1) or (F_serratus_M_contig720_18451_1 and F_serratus_M_contig4148_12817_1 and F_serratus_M_contig281_9037_1 and F_serratus_M_contig4016_12492_1 and F_serratus_M_contig720_18450_1 and F_serratus_M_contig1528_3628_1 and F_serratus_M_contig1745_4721_1 and F_serratus_M_contig235_7431_1 and F_serratus_M_contig5413_15540_1 and F_serratus_M_contig281_9048_1) or (F_serratus_M_contig661_17606_1) | -
Carbamoyl-phosphate:L-aspartate carbamoyltransferase | L-aspartate + carbamoyl phosphate <-> H+ + N-carbamoyl-L-aspartate + phosphate | cytosol | - | (F_serratus_M_contig1307_2304_1) or (F_serratus_M_contig301_9777_1) or (F_serratus_M_contig661_17606_1) | -
(S)-Dihydroorotate amidohydrolase | (S)-dihydroorotate + H2O <-> H+ + N-carbamoyl-L-aspartate | cytosol | - | (F_serratus_M_contig519_15207_1) or (F_serratus_M_contig1307_2304_1) or (F_serratus_M_contig301_9777_1) or (F_serratus_M_contig661_17606_1) | -
dihydoorotic acid dehydrogenase (quinone8) | an electron-transfer quinone + (S)-dihydroorotate -> an electron-transfer quinol + orotate | cytosol | - | F_serratus_M_contig225_7041_1 | -
Orotidine-5'-phosphate:pyrophosphate phosphoribosyltransferase | orotidine 5'-phosphate + diphosphate <-> 5-phospho-α-D-ribose 1-diphosphate + orotate | cytosol | - | (F_serratus_M_contig5314_15392_1 and F_serratus_M_contig836_19737_1) or (F_serratus_M_contig836_19737_1) or (F_serratus_M_contig5314_15392_1) | -
Orotidine-5'-phosphate carboxy-lyase | H+ + orotidine 5'-phosphate -> CO2 + UMP | cytosol | - | (F_serratus_M_contig5314_15392_1) or (F_serratus_M_contig836_19737_1) or (F_serratus_M_contig5314_15392_1 and F_serratus_M_contig836_19737_1) | -

Genes: F_serratus_M_contig1307_2304_1, F_serratus_M_contig301_9777_1, F_serratus_M_contig661_17606_1, F_serratus_M_contig220_6846_1, F_serratus_M_contig1108_1011_1, F_serratus_M_contig720_18451_1, F_serratus_M_contig4148_12817_1, F_serratus_M_contig281_9037_1, F_serratus_M_contig4016_12492_1, F_serratus_M_contig720_18450_1, F_serratus_M_contig1528_3628_1, F_serratus_M_contig1745_4721_1, F_serratus_M_contig235_7431_1, F_serratus_M_contig5413_15540_1, F_serratus_M_contig281_9048_1, F_serratus_M_contig519_15207_1, F_serratus_M_contig225_7041_1, F_serratus_M_contig5314_15392_1, F_serratus_M_contig836_19737_1